AGORA2 Bacteroides faecis ERR2221133: Arginine and proline metabolism
Organism: Bacteroides faecis ERR2221133
17 reactions and 16 genes.

1. 5-deoxyadenosine nuclosidase
   5-Deoxyadenosine + H2O -> 5-deoxyribose + Adenine  (cytosol)

2. acetylglutamate kinase, EC 2.7.2.8
   N-acetyl-L-glutamate(2-) + ATP -> N-acetyl-L-gamma-glutamyl phosphate(3-) + ADP  (cytosol)
   Genes: ERR2221133.contigs.RAST.CDS.227

3. N-acetylornithine carbamoyltransferase, EC 2.1.3.9
   N(2)-acetyl-L-ornithine + Carbamoyl phosphate -> N-Acetyl-L-citrulline + phosphate  (cytosol)
   Genes: ERR2221133.contigs.RAST.CDS.2928

4. acetylornithine transaminase, EC 2.6.1.11
   N(2)-acetyl-L-ornithine + 2-Oxoglutarate <-> 2-acetamido-5-oxopentanoate + L-glutamate  (cytosol)
   Genes: ERR2221133.contigs.RAST.CDS.985

5. glutamate 5-kinase, EC 2.7.2.11
   ATP + L-glutamate -> ADP + L-Glutamate 5-phosphate  (cytosol)
   Genes: ERR2221133.contigs.RAST.CDS.2926

6. Glutamate-5-semialdehyde dehydrogenase, reversible, EC 1.2.1.41
   L-Glutamate 5-phosphate + H+ + NADPH <-> L-Glutamate 5-semialdehyde + NADP+ + phosphate  (cytosol)
   Genes: ERR2221133.contigs.RAST.CDS.2927

7. amidase, EC 3.5.1.4
   4-Guanidinobutanamide + H2O -> 4-Guanidinobutanoate + Ammonium  (cytosol)
   Genes: ERR2221133.contigs.RAST.CDS.3896

8. amidase, EC 3.5.1.4
   H2O + 2-Phenylacetamide -> Ammonium + phenylacetate  (cytosol)
   Genes: ERR2221133.contigs.RAST.CDS.3896

9. amidase, EC 3.5.1.4
   Acetamide + H2O -> Acetate + Ammonium  (cytosol)
   Genes: ERR2221133.contigs.RAST.CDS.3896

10. amidase, EC 3.5.1.4
   Acrylamide + H2O -> acrylate + Ammonium  (cytosol)
   Genes: ERR2221133.contigs.RAST.CDS.3896

11. arginine decarboxylase, EC 4.1.1.19
   L-arginine + H+ -> agmatinium(2+) + CO2  (cytosol)
   Genes: ERR2221133.contigs.RAST.CDS.228

12. Agmantine deiminase, EC 3.5.3.12
   agmatinium(2+) + H2O -> N-Carbamoylputrescine + Ammonium  (cytosol)
   Genes: ERR2221133.contigs.RAST.CDS.3897

13. L-Erythro-4-Hydroxyglutamate:2-Oxoglutarate Aminotransferase, EC 2.6.1.1
   2-Oxoglutarate + erythro-4-hydroxy-L-glutamate(1-) -> 4-hydroxy-2-oxoglutarate(2-) + L-glutamate  (cytosol)
   Genes: ERR2221133.contigs.RAST.CDS.566 or ERR2221133.contigs.RAST.CDS.2385 or ERR2221133.contigs.RAST.CDS.1885 or ERR2221133.contigs.RAST.CDS.3623 or ERR2221133.contigs.RAST.CDS.4093

14. 2-dehydro-3-deoxy-phosphogluconate aldolase, EC 4.1.2.14
   4-hydroxy-2-oxoglutarate(2-) <-> glyoxylate + Pyruvate  (cytosol)
   Genes: ERR2221133.contigs.RAST.CDS.2577 and ERR2221133.contigs.RAST.CDS.2577

15. methylthioadenosine nucleosidase, EC 3.2.2.16
   5-Methylthioadenosine + H2O -> 5-Methylthio-D-ribose + Adenine  (cytosol)
   Genes: ERR2221133.contigs.RAST.CDS.37 and ERR2221133.contigs.RAST.CDS.37

16. L-ProlineNADP+ 5-oxidoreductase, EC 1.5.1.2
   NADP+ + L-proline <-> 1-Pyrroline-5-carboxylate + 2 H+ + NADPH  (cytosol)
   Genes: ERR2221133.contigs.RAST.CDS.984

17. L-ProlineNAD+ 5-Oxidoreductase, EC 1.5.1.2, 1.5.99.8
   NAD+ + L-proline -> 1-Pyrroline-5-carboxylate + 2 H+ + NADH  (cytosol)
   Genes: ERR2221133.contigs.RAST.CDS.984

Genes: ERR2221133.contigs.RAST.CDS.227, ERR2221133.contigs.RAST.CDS.2928, ERR2221133.contigs.RAST.CDS.985, ERR2221133.contigs.RAST.CDS.3897, ERR2221133.contigs.RAST.CDS.3896, ERR2221133.contigs.RAST.CDS.228, ERR2221133.contigs.RAST.CDS.2577, ERR2221133.contigs.RAST.CDS.566, ERR2221133.contigs.RAST.CDS.2385, ERR2221133.contigs.RAST.CDS.1885, ERR2221133.contigs.RAST.CDS.3623, ERR2221133.contigs.RAST.CDS.4093, ERR2221133.contigs.RAST.CDS.2927, ERR2221133.contigs.RAST.CDS.2926, ERR2221133.contigs.RAST.CDS.37, ERR2221133.contigs.RAST.CDS.984